A KEGG organism pathway
Organism: Sphingomonas bisphenolicum (Prokaryotes > Bacteria > Alphaproteobacteria > Sphingomonas)
Projected from a reference pathway through KEGG orthologs, so not all of it need apply to this organism.

[Reaction sequence 1]
(1) Phosphatidylethanolamine => Phosphatidyl-N-methylethanolamine. S-Adenosyl-L-methionine + Phosphatidylethanolamine <=> S-Adenosyl-L-homocysteine + Phosphatidyl-N-methylethanolamine (R02056, EC 2.1.1.17). Catalysed by phosphatidylethanolamine/phosphatidyl-N-methylethanolamine N-methyltransferase: SBA_ch1_33000.
(2) Phosphatidyl-N-methylethanolamine => Phosphatidyl-N-dimethylethanolamine. S-Adenosyl-L-methionine + Phosphatidyl-N-methylethanolamine <=> S-Adenosyl-L-homocysteine + Phosphatidyl-N-dimethylethanolamine (R03424, EC 2.1.1.71). Catalysed by phosphatidylethanolamine/phosphatidyl-N-methylethanolamine N-methyltransferase: SBA_ch1_33000.
(3) Phosphatidyl-N-dimethylethanolamine => Phosphatidylcholine. S-Adenosyl-L-methionine + Phosphatidyl-N-dimethylethanolamine <=> S-Adenosyl-L-homocysteine + Phosphatidylcholine (R01320, EC 2.1.1.71). Catalysed by phosphatidylethanolamine/phosphatidyl-N-methylethanolamine N-methyltransferase: SBA_ch1_33000.

[Reaction sequence 2]
(1) Phosphatidate => CDP-diacylglycerol. CTP + Phosphatidate <=> Diphosphate + CDP-diacylglycerol (R01799, EC 2.7.7.41). Catalysed by phosphatidate cytidylyltransferase: SBA_ch1_17120.
(2) CDP-diacylglycerol => Phosphatidylserine. CDP-diacylglycerol + L-Serine <=> CMP + Phosphatidylserine (R01800, EC 2.7.8.8). Catalysed by CDP-diacylglycerol---serine O-phosphatidyltransferase: SBA_ch1_17050.
(3) Phosphatidylserine => Phosphatidylethanolamine. Phosphatidylserine <=> Phosphatidylethanolamine + CO2 (R02055, EC 4.1.1.65). Catalysed by phosphatidylserine decarboxylase: psd (SBA_ch1_17040).

[Further reactions]
  1,2-Diacyl-sn-glycerol => Diacylglycerylhomoserine. 1,2-Diacyl-sn-glycerol + S-Adenosyl-L-methionine <=> Diacylglycerylhomoserine + 5'-Methylthioadenosine (R09072). Catalysed by S-adenosylmethionine-diacylglycerol 3-amino-3-carboxypropyl transferase: SBA_ch1_24960.
  Diacylglycerylhomoserine => Diacylglyceryl-N,N,N-trimethylhomoserine. Diacylglycerylhomoserine + 3 S-Adenosyl-L-methionine <=> Diacylglyceryl-N,N,N-trimethylhomoserine + 3 S-Adenosyl-L-homocysteine (R09073). Catalysed by S-adenosylmethionine-diacylgycerolhomoserine-N-methlytransferase: SBA_ch1_24950.
  sn-Glycero-3-phosphocholine => sn-Glycerol 3-phosphate + Choline. sn-Glycero-3-phosphocholine + H2O <=> Choline + sn-Glycerol 3-phosphate (R01030, EC 3.1.4.46). Catalysed by glycerophosphoryl diester phosphodiesterase: SBA_ch1_07910.
  sn-Glycerol 3-phosphate <=> Glycerone phosphate. sn-Glycerol 3-phosphate + NAD+ <=> Glycerone phosphate + NADH + H+ (R00842, EC 1.1.1.94). Catalysed by glycerol-3-phosphate dehydrogenase (NAD(P)+): gpsA (SBA_ch1_07030).
  1-Acyl-sn-glycerol 3-phosphate => Phosphatidate. Phosphatidate + CoA <=> 1-Acyl-sn-glycerol 3-phosphate + Acyl-CoA (R02241, EC 2.3.1.51). Catalysed by 1-acyl-sn-glycerol-3-phosphate acyltransferase: plsC (SBA_ch1_08670).
  sn-Glycerol 3-phosphate <=> Glycerone phosphate. sn-Glycerol 3-phosphate + NADP+ <=> Glycerone phosphate + NADPH + H+ (R00844, EC 1.1.1.94). Catalysed by glycerol-3-phosphate dehydrogenase (NAD(P)+): gpsA.
  sn-Glycerol 3-phosphate <=> Glycerone phosphate. sn-Glycerol 3-phosphate + FAD <=> Glycerone phosphate + FADH2 (R00848, EC 1.1.5.3). Catalysed by glycerol-3-phosphate dehydrogenase: glpD (SBA_ch1_03090).
  sn-Glycerol 3-phosphate => 1-Acyl-sn-glycerol 3-phosphate. Acyl phosphate + sn-Glycerol 3-phosphate <=> 1-Acyl-sn-glycerol 3-phosphate + Orthophosphate (R12241, EC 2.3.1.275). Catalysed by acyl phosphate:glycerol-3-phosphate acyltransferase: plsY (SBA_ch1_24910).
  sn-Glycero-3-phosphoethanolamine => Ethanolamine + sn-Glycerol 3-phosphate. sn-Glycero-3-phosphoethanolamine + H2O <=> Ethanolamine + sn-Glycerol 3-phosphate (R01470, EC 3.1.4.46). Catalysed by glycerophosphoryl diester phosphodiesterase: SBA_ch1_07910.
  CDP-diacylglycerol => Phosphatidylglycerophosphate. CDP-diacylglycerol + sn-Glycerol 3-phosphate <=> CMP + Phosphatidylglycerophosphate (R01801, EC 2.7.8.5). Catalysed by CDP-diacylglycerol---glycerol-3-phosphate 3-phosphatidyltransferase: SBA_ch1_33630.
  Phosphatidylglycerol => Cardiolipin. 2 Phosphatidylglycerol <=> Cardiolipin + Glycerol (R07390, EC 2.7.8.-). Catalysed by cardiolipin synthase A/B: SBA_ch1_01840.

[Other genes on the map]
  SBA_ch1_16970: lysophospholipase [K01048; EC 3.1.1.5]

[Compounds on the reference map, across all species]
Acyl-CoA; L-Serine; Acetaldehyde; sn-Glycerol 3-phosphate; Glycerone phosphate; Choline; Phosphatidylcholine; Ethanolamine; CDP-diacylglycerol; CDP-choline; Phosphatidylglycerol; Ethanolamine phosphate; Phosphatidylethanolamine; Phosphatidate; CDP-glycerol; CDP-ethanolamine; Choline phosphate; sn-Glycerol 1-phosphate; 1,2-Diacyl-sn-glycerol; sn-Glycero-3-phosphocholine; 1-Acyl-sn-glycerol 3-phosphate; 1-Phosphatidyl-D-myo-inositol; N-Methylethanolamine phosphate; sn-Glycero-3-phosphoethanolamine; Phosphatidyl-N-methylethanolamine; Acetylcholine; Phosphatidylserine; Acylglycerone phosphate; 1-Acylglycerophosphoinositol; L-Serine-phosphoethanolamine; Phosphatidylglycerophosphate; 2-Acyl-sn-glycerol 3-phosphate; 1-Acyl-sn-glycero-3-phosphocholine; 2-Acyl-sn-glycero-3-phosphocholine; Phosphatidyl-N-dimethylethanolamine; 1-Acyl-sn-glycero-3-phosphoethanolamine; 3-(O-Geranylgeranyl)-sn-glycerol 1-phosphate; 2,3-Bis-(O-geranylgeranyl)-sn-glycerol 1-phosphate; 2-Acyl-sn-glycero-3-phosphoethanolamine; 2-Acyl-sn-glycero-3-phosphoserine; Aminoacyl-phosphatidylglycerol; Cardiolipin; Triethanolamine; Diethanolamine; Phosphodimethylethanolamine; CDP-2,3-bis-(O-geranylgeranyl)-sn-glycerol; 1-Acyl-sn-glycero-3-phosphoserine; 1-Acyl-sn-glycero-3-phosphoglycerol; Monolysocardiolipin; Diacylglycerylhomoserine; Diacylglyceryl-N,N,N-trimethylhomoserine; 2,3-Bis-(O-geranylgeranyl)-sn-glycero-1-phospho-L-serine; 2,3-Bis-(O-phytanyl)-sn-glycerol 1-phosphate; Heptaprenylglyceryl phosphate; Heptaprenylglycerol; Diacetylheptaprenylglycerol

This pathway is Glycerophospholipid metabolism - Sphingomonas bisphenolicum.
KEGG pathway sbin00564
Class: Metabolism > Lipid metabolism

[Modules complete in this genome]
  Phosphatidylcholine (PC) biosynthesis, PE => PC (M00091)
  Phosphatidylethanolamine (PE) biosynthesis, PA => PS => PE (M00093)

[Related pathways]
  Glycolysis / Gluconeogenesis; Glycine, serine and threonine metabolism; Glycerolipid metabolism; Inositol phosphate metabolism; Pyruvate metabolism
